Pathway: Pantothenate and CoA biosynthesis - Calycomorphotria hydatis
KEGG pathway chya00770
Organism: Calycomorphotria hydatis (Prokaryotes > Bacteria > Planctomycetota > Calycomorphotria)
Projected from a reference pathway through KEGG orthologs, so not all of it need apply to this organism.
Class: Metabolism > Metabolism of cofactors and vitamins

## Pantothenate biosynthesis, valine/L-aspartate => pantothenate (module M00119, complete in this genome)
Step 1: L-Valine <=> 3-Methyl-2-oxobutanoic acid. L-Valine + 2-Oxoglutarate <=> 3-Methyl-2-oxobutanoic acid + L-Glutamate (R01214, EC 2.6.1.42). Catalysed by branched-chain amino acid aminotransferase: ilvE_1 (V22_16460), ilvE_2 (V22_27900).
Step 2: 3-Methyl-2-oxobutanoic acid => 2-Dehydropantoate. 5,10-Methylenetetrahydrofolate + 3-Methyl-2-oxobutanoic acid + H2O <=> Tetrahydrofolate + 2-Dehydropantoate (R01226, EC 2.1.2.11). Catalysed by 3-methyl-2-oxobutanoate hydroxymethyltransferase: panB (V22_22140).
Step 3: 2-Dehydropantoate <=> (R)-Pantoate. (R)-Pantoate + NADP+ <=> 2-Dehydropantoate + NADPH + H+ (R02472, EC 1.1.1.169). Catalysed by 2-dehydropantoate 2-reductase: V22_25300.
Step 4: New starting compound: L-Aspartate => beta-Alanine. L-Aspartate <=> beta-Alanine + CO2 (R00489, EC 4.1.1.11). Catalysed by aspartate 1-decarboxylase: panD (V22_28250).
Step 5: (R)-Pantoate + beta-Alanine => Pantothenate. ATP + (R)-Pantoate + beta-Alanine <=> AMP + Diphosphate + Pantothenate (R02473, EC 6.3.2.1). Catalysed by pantoate--beta-alanine ligase: panC (V22_36790).

## Coenzyme A biosynthesis, pantothenate => CoA (module M00120, complete in this genome)
Step 1: Pantothenate => D-4'-Phosphopantothenate. ATP + Pantothenate <=> ADP + D-4'-Phosphopantothenate (R03018, EC 2.7.1.33). Catalysed by type III pantothenate kinase: coaX (V22_29780).
Step 2: D-4'-Phosphopantothenate => (R)-4'-Phosphopantothenoyl-L-cysteine. CTP + D-4'-Phosphopantothenate + L-Cysteine <=> CMP + Diphosphate + (R)-4'-Phosphopantothenoyl-L-cysteine (R04231, EC 6.3.2.5). Catalysed by phosphopantothenoylcysteine decarboxylase / phosphopantothenate---cysteine ligase: coaBC_2 (V22_32230).
Step 3: (R)-4'-Phosphopantothenoyl-L-cysteine => Pantetheine 4'-phosphate. (R)-4'-Phosphopantothenoyl-L-cysteine <=> Pantetheine 4'-phosphate + CO2 (R03269, EC 4.1.1.36). Catalysed by phosphopantothenoylcysteine decarboxylase / phosphopantothenate---cysteine ligase: coaBC_2.
Step 4: Pantetheine 4'-phosphate <=> Dephospho-CoA. ATP + Pantetheine 4'-phosphate <=> Diphosphate + Dephospho-CoA (R03035, EC 2.7.7.3). Catalysed by pantetheine-phosphate adenylyltransferase: coaD (V22_23350).
Step 5: Dephospho-CoA => CoA. ATP + Dephospho-CoA <=> ADP + CoA (R00130, EC 2.7.1.24). Catalysed by dephospho-CoA kinase: coaE (V22_35480).

## Further reactions
* 3-Aminopropanal => beta-Alanine. 3-Aminopropanal + NAD+ + H2O <=> beta-Alanine + NADH + H+ (R00904, EC 1.2.1.3). Catalysed by aldehyde dehydrogenase (NAD+): betB_1 (V22_04810), aldB (V22_24830).
* Pantetheine 4'-phosphate <=> Dephospho-CoA. Dephospho-CoA + H2O <=> Pantetheine 4'-phosphate + AMP (R03036, EC 3.6.1.9). Catalysed by nucleoside triphosphate diphosphatase: mazG (V22_36190).
* CoA + Apo-[acyl-carrier protein] => Acyl-carrier protein + Adenosine 3',5'-bisphosphate. CoA + Apo-[acyl-carrier protein] <=> Adenosine 3',5'-bisphosphate + Acyl-carrier protein (R01625, EC 2.7.8.7). Catalysed by holo-[acyl-carrier protein] synthase: acpS (V22_14310).
* Pyruvate => (S)-2-Acetolactate. (S)-2-Acetolactate + CO2 <=> 2 Pyruvate (R00226, EC 2.2.1.6). Catalysed by acetolactate synthase I/II/III large subunit: ilvB (V22_28270); acetolactate synthase I/III small subunit: ilvH (V22_02350).
* (S)-2-Acetolactate => (R)-2,3-Dihydroxy-3-methylbutanoate. (R)-2,3-Dihydroxy-3-methylbutanoate + NADP+ <=> (S)-2-Acetolactate + NADPH + H+ (R04439, EC 1.1.1.86). Catalysed by ketol-acid reductoisomerase: ilvC (V22_02330).
* (R)-2,3-Dihydroxy-3-methylbutanoate => 3-Methyl-2-oxobutanoic acid. (R)-2,3-Dihydroxy-3-methylbutanoate <=> 3-Methyl-2-oxobutanoic acid + H2O (R04441, EC 4.2.1.9). Catalysed by dihydroxy-acid dehydratase: ilvD_1 (V22_00170), ilvD_2 (V22_01890).
* Pantetheine => Pantetheine 4'-phosphate. ATP + Pantetheine <=> ADP + Pantetheine 4'-phosphate (R02971, EC 2.7.1.33). Catalysed by type III pantothenate kinase: coaX.
* N-((R)-Pantothenoyl)-L-cysteine => (R)-4'-Phosphopantothenoyl-L-cysteine. ATP + N-((R)-Pantothenoyl)-L-cysteine <=> ADP + (R)-4'-Phosphopantothenoyl-L-cysteine (R04391, EC 2.7.1.33). Catalysed by type III pantothenate kinase: coaX.

## Modules complete in this genome
* Valine/isoleucine biosynthesis, pyruvate => valine / 2-oxobutanoate => isoleucine (M00019)
* Pantothenate biosynthesis, valine/L-aspartate => pantothenate (M00119)
* Coenzyme A biosynthesis, pantothenate => CoA (M00120)
